A KEGG organism pathway
Organism: Paenibacillus xylanexedens (Prokaryotes > Bacteria > Bacilli > Paenibacillus)
Genes are placed on KEGG's reference pathway by orthology. The organism may not use every step.

Reactions:
  Digalactosylceramide => Galactosylceramide. Digalactosylceramide + H2O <=> Galactosylceramide + D-Galactose (R04019, EC 3.2.1.22). Catalysed by alpha-galactosidase: BS614_04710; alpha-galactosidase: BS614_07785, BS614_10790.
  Glucosylceramide => N-Acylsphingosine. Glucosylceramide + H2O <=> D-Glucose + N-Acylsphingosine (R01498, EC 3.2.1.45). Catalysed by glucosylceramidase: BS614_02285, BS614_17630.
  Lactosylceramide => Glucosylceramide. Lactosylceramide + H2O <=> Glucosylceramide + D-Galactose (R03355, EC 3.2.1.23). Catalysed by beta-galactosidase: BS614_08710, BS614_10605, BS614_14730, BS614_28750.
  alpha-D-Galactosyl-(1->4)-beta-D-galactosyl-(1->4)-beta-D-glucosyl-(1<->1)-ceramide => Lactosylceramide. alpha-D-Galactosyl-(1->4)-beta-D-galactosyl-(1->4)-beta-D-glucosyl-(1<->1)-ceramide + H2O <=> D-Galactose + Lactosylceramide (R03618, EC 3.2.1.22). Catalysed by alpha-galactosidase: BS614_04710; alpha-galactosidase: BS614_07785, BS614_10790.
  D-Glucosylsphingosine => Sphingosine. D-Glucosylsphingosine + H2O <=> D-Glucose + Sphingosine (R13178, EC 3.2.1.45). Catalysed by glucosylceramidase: BS614_02285, BS614_17630.

The pathway described above: Sphingolipid metabolism - Paenibacillus xylanexedens
KEGG pathway pxl00600
Class: Metabolism > Lipid metabolism
